Protein biosynthesis > ribosome biogenesis > large ribosomal subunit (LSU) > LSU proteome > component RPL14
Dioscorea dumetorum, MapMan bin assignment (PLAZA 5.0)

Identifier: 17.1.2.1.15
Parent bin: Protein biosynthesis > ribosome biogenesis > large ribosomal subunit (LSU) > LSU proteome

Genes assigned to this bin (3):
- DDU088G0018
- DDU689G0463
- DDU914G0056
